MapMan bin: Protein translocation > nucleus > nuclear pore complex (NPC) > outer ring > scaffold nucleoporin (NUP43)
Species: Manihot esculenta
Database: MapMan bin assignment (MapMan store resource 540)
Identifier: 23.5.1.1.6
Parent bin: Protein translocation > nucleus > nuclear pore complex (NPC) > outer ring

Genes assigned to this bin (1):
- LOC110630774 (nuclear pore complex protein NUP43)
